Pcarneum (Penicillium-GEMs): ajugose biosynthesis II (galactinol-independent)
Organism: Penicillium carneum
3 reactions and 1 gene.
The model file names no subsystems; reactions are grouped by the subsystem or pathway that their identifiers have in BiGG, VMH, KEGG or MetaCyc, so a group may be only a fragment of its pathway.

- 2 raffinose → stachyose + sucrose in the CCO-CYTOSOL. no name ENZRXN-13149, encoded by PcarLCP05634S0071-3g02135.
- 2 stachyose → verbascose + raffinose in the CCO-CYTOSOL. no name ENZRXN-13150, encoded by PcarLCP05634S0071-3g02135.
- 2 verbascose → ajugose + stachyose in the CCO-CYTOSOL. no name ENZRXN-13151, encoded by PcarLCP05634S0071-3g02135.